A KEGG organism pathway
Organism: Corynebacterium accolens (Prokaryotes > Bacteria > Actinomycetota > Corynebacterium)
Projected from a reference pathway through KEGG orthologs, so not all of it need apply to this organism.

[Reactions]
* UDP-N-acetyl-alpha-D-glucosamine => UDP-N-acetyl-3-(1-carboxyvinyl)-D-glucosamine. Phosphoenolpyruvate + UDP-N-acetyl-alpha-D-glucosamine <=> UDP-N-acetyl-3-(1-carboxyvinyl)-D-glucosamine + Orthophosphate (R00660, EC 2.5.1.7). Catalysed by UDP-N-acetylglucosamine 1-carboxyvinyltransferase: murA (CACC_09780).
* UDP-N-acetyl-3-(1-carboxyvinyl)-D-glucosamine => UDP-N-acetylmuramate. UDP-N-acetylmuramate + NAD+ <=> UDP-N-acetyl-3-(1-carboxyvinyl)-D-glucosamine + NADH + H+ (R03191, EC 1.3.1.98). Catalysed by UDP-N-acetylmuramate dehydrogenase: murB (CACC_01690).
* UDP-N-acetylmuramate => UDP-N-acetylmuramoyl-L-alanine. ATP + UDP-N-acetylmuramate + L-Alanine <=> ADP + Orthophosphate + UDP-N-acetylmuramoyl-L-alanine (R03193, EC 6.3.2.8). Catalysed by UDP-N-acetylmuramate--alanine ligase: murC (CACC_08195).
* UDP-N-acetylmuramoyl-L-alanine => UDP-N-acetylmuramoyl-L-alanyl-D-glutamate. ATP + UDP-N-acetylmuramoyl-L-alanine + D-Glutamate <=> ADP + Orthophosphate + UDP-N-acetylmuramoyl-L-alanyl-D-glutamate (R02783, EC 6.3.2.9). Catalysed by UDP-N-acetylmuramoylalanine--D-glutamate ligase: murD (CACC_08210).
* UDP-N-acetylmuramoyl-L-alanyl-gamma-D-glutamyl-L-lysine + D-Alanyl-D-alanine => UDPMurNAc(oyl-L-Ala-D-gamma-Glu-L-Lys-D-Ala-D-Ala). ATP + UDP-N-acetylmuramoyl-L-alanyl-gamma-D-glutamyl-L-lysine + D-Alanyl-D-alanine <=> ADP + Orthophosphate + UDPMurNAc(oyl-L-Ala-D-gamma-Glu-L-Lys-D-Ala-D-Ala) (R04573, EC 6.3.2.10). Catalysed by UDP-N-acetylmuramoyl-tripeptide--D-alanyl-D-alanine ligase: murF (CACC_08220).
* UDPMurNAc(oyl-L-Ala-D-gamma-Glu-L-Lys-D-Ala-D-Ala) + di-trans,poly-cis-Undecaprenyl phosphate => MurAc(oyl-L-Ala-D-gamma-Glu-L-Lys-D-Ala-D-Ala)-diphospho-undecaprenol. UDPMurNAc(oyl-L-Ala-D-gamma-Glu-L-Lys-D-Ala-D-Ala) + di-trans,poly-cis-Undecaprenyl phosphate <=> UMP + MurAc(oyl-L-Ala-D-gamma-Glu-L-Lys-D-Ala-D-Ala)-diphospho-undecaprenol (R05629, EC 2.7.8.13). Catalysed by phospho-N-acetylmuramoyl-pentapeptide-transferase: mraY (CACC_08215).
* MurAc(oyl-L-Ala-D-gamma-Glu-L-Lys-D-Ala-D-Ala)-diphospho-undecaprenol => Undecaprenyl-diphospho-N-acetylmuramoyl-(N-acetylglucosamine)-L-alanyl-gamma-D-glutamyl-L-lysyl-D-alanyl-D-alanine. MurAc(oyl-L-Ala-D-gamma-Glu-L-Lys-D-Ala-D-Ala)-diphospho-undecaprenol + UDP-N-acetyl-alpha-D-glucosamine <=> Undecaprenyl-diphospho-N-acetylmuramoyl-(N-acetylglucosamine)-L-alanyl-gamma-D-glutamyl-L-lysyl-D-alanyl-D-alanine + UDP (R05662, EC 2.4.1.227). Catalysed by UDP-N-acetylglucosamine--N-acetylmuramyl-(pentapeptide) pyrophosphoryl-undecaprenol N-acetylglucosamine transferase: murG (CACC_08200).
* Undecaprenyl-diphospho-N-acetylmuramoyl-(N-acetylglucosamine)-L-alanyl-gamma-D-glutamyl-L-lysyl-D-alanyl-D-alanine => Undecaprenyl-diphospho-N-acetylmuramoyl-(N-acetylglucosamine)-L-alanyl-D-isoglutaminyl-L-lysyl-D-alanyl-D-alanine. ATP + Undecaprenyl-diphospho-N-acetylmuramoyl-(N-acetylglucosamine)-L-alanyl-gamma-D-glutamyl-L-lysyl-D-alanyl-D-alanine + Ammonia <=> ADP + Orthophosphate + Undecaprenyl-diphospho-N-acetylmuramoyl-(N-acetylglucosamine)-L-alanyl-D-isoglutaminyl-L-lysyl-D-alanyl-D-alanine (R05030, EC 6.3.5.13). Catalysed by lipid II isoglutaminyl synthase (glutamine-hydrolysing): CACC_01035; lipid II isoglutaminyl synthase (glutamine-hydrolysing): CACC_01040.
* UDP-N-acetylmuramoyl-L-alanyl-D-glutamate => UDP-N-acetylmuramoyl-L-alanyl-gamma-D-glutamyl-meso-2,6-diaminopimelate. ATP + UDP-N-acetylmuramoyl-L-alanyl-D-glutamate + meso-2,6-Diaminoheptanedioate <=> ADP + Orthophosphate + UDP-N-acetylmuramoyl-L-alanyl-gamma-D-glutamyl-meso-2,6-diaminopimelate (R02788, EC 6.3.2.13). Catalysed by UDP-N-acetylmuramoyl-L-alanyl-D-glutamate--2,6-diaminopimelate ligase: murE (CACC_08225).
* UDP-N-acetylmuramoyl-L-alanyl-gamma-D-glutamyl-meso-2,6-diaminopimelate + D-Alanyl-D-alanine => UDP-N-acetylmuramoyl-L-alanyl-D-glutamyl-6-carboxy-L-lysyl-D-alanyl-D-alanine. ATP + UDP-N-acetylmuramoyl-L-alanyl-gamma-D-glutamyl-meso-2,6-diaminopimelate + D-Alanyl-D-alanine <=> ADP + Orthophosphate + UDP-N-acetylmuramoyl-L-alanyl-D-glutamyl-6-carboxy-L-lysyl-D-alanyl-D-alanine (R04617, EC 6.3.2.10). Catalysed by UDP-N-acetylmuramoyl-tripeptide--D-alanyl-D-alanine ligase: murF.
* UDP-N-acetylmuramoyl-L-alanyl-D-glutamyl-6-carboxy-L-lysyl-D-alanyl-D-alanine + di-trans,poly-cis-Undecaprenyl phosphate => Undecaprenyl-diphospho-N-acetylmuramoyl-L-alanyl-D-glutamyl-meso-2,6-diaminopimeloyl-D-alanyl-D-alanine. UDP-N-acetylmuramoyl-L-alanyl-D-glutamyl-6-carboxy-L-lysyl-D-alanyl-D-alanine + di-trans,poly-cis-Undecaprenyl phosphate <=> UMP + Undecaprenyl-diphospho-N-acetylmuramoyl-L-alanyl-D-glutamyl-meso-2,6-diaminopimeloyl-D-alanyl-D-alanine (R05630, EC 2.7.8.13). Catalysed by phospho-N-acetylmuramoyl-pentapeptide-transferase: mraY.
* Undecaprenyl-diphospho-N-acetylmuramoyl-L-alanyl-D-glutamyl-meso-2,6-diaminopimeloyl-D-alanyl-D-alanine => Undecaprenyl-diphospho-N-acetylmuramoyl-(N-acetylglucosamine)-L-alanyl-D-glutamyl-meso-2,6-diaminopimeloyl-D-alanyl-D-alanine. Undecaprenyl-diphospho-N-acetylmuramoyl-L-alanyl-D-glutamyl-meso-2,6-diaminopimeloyl-D-alanyl-D-alanine + UDP-N-acetyl-alpha-D-glucosamine <=> Undecaprenyl-diphospho-N-acetylmuramoyl-(N-acetylglucosamine)-L-alanyl-D-glutamyl-meso-2,6-diaminopimeloyl-D-alanyl-D-alanine + UDP (R05032, EC 2.4.1.227). Catalysed by UDP-N-acetylglucosamine--N-acetylmuramyl-(pentapeptide) pyrophosphoryl-undecaprenol N-acetylglucosamine transferase: murG.
* UDP-N-acetyl-3-(1-carboxyvinyl)-D-glucosamine => UDP-N-acetylmuramate. UDP-N-acetylmuramate + NADP+ <=> UDP-N-acetyl-3-(1-carboxyvinyl)-D-glucosamine + NADPH + H+ (R03192, EC 1.3.1.98). Catalysed by UDP-N-acetylmuramate dehydrogenase: murB.
* D-Alanine <=> D-Alanyl-D-alanine. ATP + 2 D-Alanine <=> ADP + Orthophosphate + D-Alanyl-D-alanine (R01150, EC 6.3.2.4). Catalysed by D-alanine-D-alanine ligase: ddl (CACC_05725).
* trans,trans-Farnesyl diphosphate => di-trans,poly-cis-Undecaprenyl diphosphate. trans,trans-Farnesyl diphosphate + 8 Isopentenyl diphosphate <=> di-trans,poly-cis-Undecaprenyl diphosphate + 8 Diphosphate (R06447, EC 2.5.1.31). Catalysed by undecaprenyl diphosphate synthase: CACC_08870.
* di-trans,poly-cis-Undecaprenyl diphosphate => di-trans,poly-cis-Undecaprenyl phosphate. di-trans,poly-cis-Undecaprenyl diphosphate + H2O <=> di-trans,poly-cis-Undecaprenyl phosphate + Orthophosphate (R05627, EC 3.6.1.27). Catalysed by undecaprenyl-diphosphatase: uppP (CACC_06465).

[Other genes on the map]
* pbpB (CACC_08230): Penicillin-binding protein PbpB [K03587; EC 3.4.16.4]
* ftsW1 (CACC_00190): peptidoglycan glycosyltransferase [K03588; EC 2.4.99.28]
* ftsW2 (CACC_08205): Lipid II flippase FtsW [K03588; EC 2.4.99.28]
* pbpA (CACC_00185): penicillin-binding protein A [K05364]
* dacB (CACC_10305): D-alanyl-D-alanine carboxypeptidase DacB precursor [K07259; EC 3.4.16.4, 3.4.21.-]

Name of this pathway: Peptidoglycan biosynthesis - Corynebacterium accolens
KEGG pathway cacc00550
Class: Metabolism > Glycan biosynthesis and metabolism
